Organism: Desulfobacca acetoxidans DSM 11109, genome GCF_000195295.1 (Thermodesulfobacteriota); 10 of 12 orthologous groups of one pathway present.

- CpaA, Flp/Tad pilus assembly peptidase CpaA/TadV (COG4960): DESAC_RS03925 (WP_013705783.1, 168 aa), DESAC_RS16305 (WP_052301935.1, 103 aa)
- CpaB, Flp/Tad pilus assembly protein CpaB/RcpC (COG3745): DESAC_RS10375 (WP_013707024.1, 272 aa), DESAC_RS15010 (WP_013705781.1, 357 aa)
- CpaC, Flp/Tad pilus assembly secretin CpaC/RcpA (COG4964): DESAC_RS03910 (WP_169311498.1, 463 aa), DESAC_RS09710 (WP_013706888.1, 503 aa)
- CpaE, Flp/Tad pilus assembly ATPase CpaE/TadZ, contains N-terminal REC/TadZ_N domain (COG4963): DESAC_RS03905 (WP_148231174.1, 396 aa), DESAC_RS10370 (WP_041283924.1, 414 aa)
- CpaF, Flp/Tad pilus assembly ATPase CpaF/TadA (COG4962): DESAC_RS03900 (WP_013705778.1, 451 aa), DESAC_RS10365 (WP_013707022.1, 449 aa)
- Flp, Flp/Tad pilus pilin protein Flp (COG3847): DESAC_RS10380 (WP_013707026.1, 60 aa), DESAC_RS15840 (WP_013707025.1, 58 aa)
- TadB, Flp/Tad pilus assembly platform protein TadB (COG4965): DESAC_RS03895 (WP_013705777.1, 317 aa), DESAC_RS10360 (WP_013707021.1, 339 aa)
- TadC, Flp/Tad pilus assembly platform protein TadC (COG2064): DESAC_RS03890 (WP_013705776.1, 312 aa), DESAC_RS10355 (WP_013707020.1, 302 aa)
- TadD, Flp/Tad pilus assembly pilotin TadD, contains TPR repeats (COG5010): DESAC_RS00885 (WP_013705189.1, 1207 aa), DESAC_RS01465 (WP_013705302.1, 156 aa), DESAC_RS03885 (WP_169311497.1, 288 aa), DESAC_RS09700 (WP_013706886.1, 432 aa), DESAC_RS11445 (WP_013707233.1, 243 aa), DESAC_RS11630 (WP_013707267.1, 476 aa)
- TadE, Flp/Tad pilus assembly protein TadE/TadG (TadG includes C-terminal von Willebrand factor A (vWFA) domain) (COG4961): DESAC_RS03920 (WP_013705782.1, 141 aa), DESAC_RS09670 (WP_013706880.1, 147 aa), DESAC_RS09675 (WP_013706881.1, 333 aa), DESAC_RS09685 (WP_013706883.1, 376 aa), DESAC_RS15310 (WP_218915672.1, 125 aa)
Not found in this genome: RcpB (COG6008), TadF (COG6007)

Pathway or system: Flp/Tad pili.
